Pathway: Pyruvate metabolism - Clostridium thermosuccinogenes
KEGG pathway cthd00620
Organism: Clostridium thermosuccinogenes (Prokaryotes > Bacteria > Clostridia > Clostridium)
The steps and any description are KEGG's general ones. This genome's genes are matched to them by orthology.
Class: Metabolism > Carbohydrate metabolism

Phosphate acetyltransferase-acetate kinase pathway, acetyl-CoA => acetate (module M00579, complete in this genome):
1. Acetyl-CoA <=> Acetyl phosphate. Acetyl-CoA + Orthophosphate <=> CoA + Acetyl phosphate (R00230, EC 2.3.1.8). Catalysed by phosphate acetyltransferase: CDO33_05635.
2. Acetyl phosphate <=> Acetate. ATP + Acetate <=> ADP + Acetyl phosphate (R00315, EC 2.7.2.1). Catalysed by acetate kinase: CDO33_05640.

Further reactions:
- Pyruvate <=> Acetyl-CoA. 2 Reduced ferredoxin + Acetyl-CoA + CO2 + 2 H+ <=> 2 Oxidized ferredoxin + Pyruvate + CoA (R01196, EC 1.2.7.1, 1.2.7.11). Catalysed by 2-oxoglutarate/2-oxoacid ferredoxin oxidoreductase subunit alpha: CDO33_09245; 2-oxoglutarate/2-oxoacid ferredoxin oxidoreductase subunit beta: CDO33_09240; pyruvate-ferredoxin/flavodoxin oxidoreductase: nifJ (CDO33_05250), nifJ (CDO33_11060).
- Pyruvate <=> Acetyl-CoA. Pyruvate + CoA + Oxidized flavodoxin <=> Acetyl-CoA + CO2 + Reduced flavodoxin (R10866, EC 1.2.8.1). Catalysed by pyruvate-ferredoxin/flavodoxin oxidoreductase: nifJ.
- Pyruvate <=> Phosphoenolpyruvate. ATP + Pyruvate + Orthophosphate <=> AMP + Phosphoenolpyruvate + Diphosphate (R00206, EC 2.7.9.1). Catalysed by pyruvate, orthophosphate dikinase: CDO33_05515.
- Phosphoenolpyruvate => Pyruvate. ATP + Pyruvate <=> ADP + Phosphoenolpyruvate (R00200, EC 2.7.1.40). Catalysed by pyruvate kinase: pyk (CDO33_14115).
- Acetyl-CoA + Formate <=> Pyruvate. Acetyl-CoA + Formate <=> CoA + Pyruvate (R00212, EC 2.3.1.54). Catalysed by formate C-acetyltransferase: pflB (CDO33_19030).
- Acetate <=> Acetyl adenylate. ATP + Acetate <=> Diphosphate + Acetyl adenylate (R00316, EC 6.2.1.1). Catalysed by acetyl-CoA synthetase: CDO33_04875.
- Acetyl adenylate <=> Acetyl-CoA. Acetyl adenylate + CoA <=> AMP + Acetyl-CoA (R00236, EC 6.2.1.1). Catalysed by acetyl-CoA synthetase: CDO33_04875.
- Acetyl-CoA => (R)-2-Hydroxybutane-1,2,4-tricarboxylate. Acetyl-CoA + H2O + 2-Oxoglutarate <=> (R)-2-Hydroxybutane-1,2,4-tricarboxylate + CoA (R00271, EC 2.3.3.14). Catalysed by homocitrate synthase NifV: CDO33_05185.
- (S)-Malate <=> Pyruvate. (S)-Malate + NAD+ <=> Pyruvate + CO2 + NADH + H+ (R00214, EC 1.1.1.38). Catalysed by malate dehydrogenase (oxaloacetate-decarboxylating): CDO33_00940.
- Acetyl-CoA => alpha-Isopropylmalate. alpha-Isopropylmalate + CoA <=> Acetyl-CoA + 3-Methyl-2-oxobutanoic acid + H2O (R01213, EC 2.3.3.13). Catalysed by 2-isopropylmalate synthase: CDO33_18635, CDO33_18640.
- (R)-Lactate => Pyruvate. (R)-Lactate + 2 NAD+ + 2 Reduced ferredoxin <=> Pyruvate + 2 NADH + 2 Oxidized ferredoxin (R13049, EC 1.1.1.436). Catalysed by lactate dehydrogenase (NAD+,ferredoxin) subunit LctD: CDO33_12595; lactate dehydrogenase (NAD+,ferredoxin) subunit LctC: CDO33_12600; lactate dehydrogenase (NAD+,ferredoxin) subunit LctB: CDO33_12605.
- Phosphoenolpyruvate => Pyruvate. Nucleoside triphosphate + Pyruvate <=> NDP + Phosphoenolpyruvate (R02320, EC 2.7.1.40). Catalysed by pyruvate kinase: pyk.
- Oxaloacetate <=> Phosphoenolpyruvate. GTP + Oxaloacetate <=> GDP + Phosphoenolpyruvate + CO2 (R00431, EC 4.1.1.32). Catalysed by phosphoenolpyruvate carboxykinase (GTP): CDO33_11145.
- Oxaloacetate <=> Phosphoenolpyruvate. ITP + Oxaloacetate <=> IDP + Phosphoenolpyruvate + CO2 (R00726, EC 4.1.1.32). Catalysed by phosphoenolpyruvate carboxykinase (GTP): CDO33_11145.
- Oxaloacetate => Pyruvate. Oxaloacetate + 2 Sodium cation <=> Pyruvate + CO2 + 2 Sodium cation (R12212, EC 7.2.4.2). Catalysed by oxaloacetate decarboxylase (Na+ extruding) subunit alpha: CDO33_07215; carboxybiotin decarboxylase: CDO33_09875, CDO33_08565.
- (S)-Malate <=> Fumarate. (S)-Malate <=> Fumarate + H2O (R01082, EC 4.2.1.2). Catalysed by fumarate hydratase subunit alpha: CDO33_10920; fumarate hydratase subunit beta: CDO33_10915; fumarate hydratase, class II: fumC (CDO33_09905).
- (S)-Lactate <=> Pyruvate. (S)-Lactate + NAD+ <=> Pyruvate + NADH + H+ (R00703, EC 1.1.1.27). Catalysed by L-lactate dehydrogenase: CDO33_08375, CDO33_04100.
- (S)-Lactate <=> (R)-Lactate (R01450, EC 5.1.2.1). Catalysed by lactate racemase: CDO33_08875.
- (S)-Lactate => Pyruvate. (S)-Lactate + 2 NAD+ + 2 Reduced ferredoxin <=> Pyruvate + 2 NADH + 2 Oxidized ferredoxin (R13050, EC 1.1.1.436). Catalysed by lactate dehydrogenase (NAD+,ferredoxin) subunit LctD: CDO33_12595; lactate dehydrogenase (NAD+,ferredoxin) subunit LctC: CDO33_12600; lactate dehydrogenase (NAD+,ferredoxin) subunit LctB: CDO33_12605.
- Acetaldehyde <=> Acetyl-CoA. Acetaldehyde + CoA + NAD+ <=> Acetyl-CoA + NADH + H+ (R00228, EC 1.2.1.10). Catalysed by acetaldehyde dehydrogenase / alcohol dehydrogenase: CDO33_01310.
- Ethanol <=> Acetaldehyde. Ethanol + NAD+ <=> Acetaldehyde + NADH + H+ (R00754, EC 1.1.1.1). Catalysed by alcohol dehydrogenase: CDO33_20010; S-(hydroxymethyl)glutathione dehydrogenase / alcohol dehydrogenase: CDO33_11240; acetaldehyde dehydrogenase / alcohol dehydrogenase: CDO33_01310.
- (R)-S-Lactoylglutathione => (R)-Lactate. (R)-S-Lactoylglutathione + H2O <=> Glutathione + (R)-Lactate (R01736, EC 3.1.2.6). Catalysed by hydroxyacylglutathione hydrolase: CDO33_05340, CDO33_10095.

Modules complete in this genome:
- Phosphate acetyltransferase-acetate kinase pathway, acetyl-CoA => acetate (M00579)
- Pyruvate oxidation, pyruvate => acetyl-CoA (M00307)
